Phytohormone action > jasmonic acid > biosynthesis > 13-lipoxygenase (LOX)
Cardamine hirsuta, MapMan bin assignment (PLAZA 5.0)

Identifier: 11.7.1.2
Parent bin: Phytohormone action > jasmonic acid > biosynthesis

Genes assigned to this bin (4):
- CARHR018010
- CARHR060130
- CARHR065460
- CARHR291400
